# beta-Alanine metabolism - Asterias amurensis (Northern Pacific seastar)
KEGG pathway aamu00410
Organism: Asterias amurensis (Northern Pacific seastar) (Eukaryotes > Animals > other Deuterostomes > Echinoderms)
Derived from the reference map by orthology, which does not show that the pathway is active here.
Only part of this genome's gene assignments is listed here.
Class: Metabolism > Metabolism of other amino acids

Pyrimidine degradation, uracil => beta-alanine, thymine => 3-aminoisobutanoate (module M00046, complete in this genome):
1. Uracil <=> 5,6-Dihydrouracil. 5,6-Dihydrouracil + NADP+ <=> Uracil + NADPH + H+ (R00978, EC 1.3.1.2). Catalysed by dihydropyrimidine dehydrogenase (NADP+): 139945941.
2. 5,6-Dihydrouracil <=> 3-Ureidopropionate. 5,6-Dihydrouracil + H2O <=> 3-Ureidopropionate (R02269, EC 3.5.2.2). Catalysed by dihydropyrimidinase: 139942562.
3. 3-Ureidopropionate <=> beta-Alanine. 3-Ureidopropionate + H2O <=> beta-Alanine + CO2 + Ammonia (R00905, EC 3.5.1.6). Catalysed by beta-ureidopropionase: 139939175.
4. New starting compound: Thymine => (R)-5,6-Dihydrothymine. (R)-5,6-Dihydrothymine + NADP+ <=> Thymine + NADPH + H+ (R01415, EC 1.3.1.2). Catalysed by dihydropyrimidine dehydrogenase (NADP+): 139945941.
5. (R)-5,6-Dihydrothymine => (R)-3-Ureidoisobutyrate. (R)-5,6-Dihydrothymine + H2O <=> (R)-3-Ureidoisobutyrate (R03055, EC 3.5.2.2). Catalysed by dihydropyrimidinase: 139942562.
6. (R)-3-Ureidoisobutyrate => (R)-3-Amino-2-methylpropanoate. (R)-3-Ureidoisobutyrate + H2O <=> (R)-3-Amino-2-methylpropanoate + CO2 + Ammonia (R04666, EC 3.5.1.6). Catalysed by beta-ureidopropionase: 139939175.

Malonate semialdehyde pathway, propanoyl-CoA => acetyl-CoA (module M00013, partly present):
1. Propanoyl-CoA <=> Propenoyl-CoA. Electron-transferring flavoprotein + Propanoyl-CoA <=> Reduced electron-transferring flavoprotein + Propenoyl-CoA (R04432, EC 1.3.8.1). Catalysed by butyryl-CoA dehydrogenase: 139938410. Alternatively: Propanoyl-CoA + Oxygen <=> Propenoyl-CoA + Hydrogen peroxide (R12356, EC 1.3.3.6). Catalysed by acyl-CoA oxidase: 139949859.
2. Propenoyl-CoA <=> 3-Hydroxypropionyl-CoA. 3-Hydroxypropionyl-CoA <=> Propenoyl-CoA + H2O (R03045, EC 4.2.1.17). Catalysed by enoyl-CoA hydratase: 139944228; enoyl-CoA hydratase / 3-hydroxyacyl-CoA dehydrogenase / 3,2-trans-enoyl-CoA isomerase: 139949278; enoyl-CoA hydratase / long-chain 3-hydroxyacyl-CoA dehydrogenase: 139952214.
3. 3-Hydroxypropionyl-CoA <=> 3-Hydroxypropanoate. 3-Hydroxypropanoate + CoA <=> 3-Hydroxypropionyl-CoA + H2O (R03158, EC 3.1.2.4). Catalysed by 3-hydroxyisobutyryl-CoA hydrolase: 139936985.
4. 3-Hydroxypropanoate <=> 3-Oxopropanoate. Reaction R01608.
5. 3-Oxopropanoate => Acetyl-CoA. 3-Oxopropanoate + CoA + NAD+ <=> Acetyl-CoA + CO2 + NADH + H+ (R00705, EC 1.2.1.18, 1.2.1.27). Catalysed by malonate-semialdehyde dehydrogenase (acetylating) / methylmalonate-semialdehyde dehydrogenase: 139946647. Alternatively: 3-Oxopropanoate + CoA + NADP+ <=> Acetyl-CoA + CO2 + NADPH + H+ (R00706, EC 1.2.1.18). Catalysed by malonate-semialdehyde dehydrogenase (acetylating) / methylmalonate-semialdehyde dehydrogenase: 139946647.

Further reactions:
  beta-Alanine <=> 3-Oxopropanoate. beta-Alanine + 2-Oxoglutarate <=> 3-Oxopropanoate + L-Glutamate (R00908, EC 2.6.1.19). Catalysed by 4-aminobutyrate aminotransferase / (S)-3-amino-2-methylpropionate transaminase: 139944452.
  Carnosine => beta-Alanine + L-Histidine. Carnosine + H2O <=> beta-Alanine + L-Histidine (R01166, EC 3.4.13.18). Catalysed by cytosolic nonspecific dipeptidase: 139953825.
  L-Aspartate => beta-Alanine. L-Aspartate <=> beta-Alanine + CO2 (R00489, EC 4.1.1.15). Catalysed by glutamate decarboxylase: 139937035.
  Malonyl-CoA => Acetyl-CoA. Malonyl-CoA <=> Acetyl-CoA + CO2 (R00233, EC 4.1.1.9). Catalysed by malonyl-CoA decarboxylase: 139947020.
  Spermine => Spermidine + 3-Aminopropanal. Spermine + Oxygen + H2O <=> Spermidine + 3-Aminopropanal + Hydrogen peroxide (R09076, EC 1.5.3.16). Catalysed by polyamine oxidase: 139938299, 139938757, 139944969, 139953709, 139953710, 139953817, 139953857, 139953865, 139954004, 139954033.
  3-Aminopropanal => beta-Alanine. 3-Aminopropanal + NAD+ + H2O <=> beta-Alanine + NADH + H+ (R00904, EC 1.2.1.3, 1.2.1.5). Catalysed by aldehyde dehydrogenase (NAD+): 139941353, 139941585; aldehyde dehydrogenase (NAD(P)+): 139943262; aldehyde dehydrogenase family 9 member A1: 139948431; aldehyde dehydrogenase family 7 member A1: 139942021.
  Spermidine => 1,3-Diaminopropane + 4-Aminobutyraldehyde. Spermidine + Oxygen + H2O <=> 1,3-Diaminopropane + 4-Aminobutyraldehyde + Hydrogen peroxide (R01914, EC 1.5.3.14). Catalysed by polyamine oxidase: 139938299, 139938757, 139944969, 139953709, 139953710, 139953817, 139953857, 139953865, 139954004, 139954033.
  4-Aminobutyraldehyde => 4-Aminobutanoate. 4-Aminobutyraldehyde + NAD+ + H2O <=> 4-Aminobutanoate + NADH + H+ (R02549, EC 1.2.1.3). Catalysed by aldehyde dehydrogenase (NAD+): 139941353, 139941585; aldehyde dehydrogenase family 9 member A1: 139948431; aldehyde dehydrogenase family 7 member A1: 139942021.

Modules complete in this genome:
  Pyrimidine degradation, uracil => beta-alanine, thymine => 3-aminoisobutanoate (M00046)
